# folate cycle metabolic pathway

Organism: Ictidomys tridecemlineatus
Source: Rat Genome Database Pathway Ontology annotations
Evidence codes: ISO sequence orthology

The folate cycle metabolic pathway sums up the uptake and transport of folates, the processing and interconversion reactions of folate compounds. The folate cycle and the folate mediate one-carbon transfer pathways are part of folate metabolism.

Genes annotated directly (24):
- Aldh1l1 (aldehyde dehydrogenase 1 family member L1): ISO PMID:22353665
- Amt (aminomethyltransferase): ISO PMID:20645850
- Dhfr (dihydrofolate reductase): ISO PMID:22108709
- Dld (dihydrolipoamide dehydrogenase): ISO PMID:20645850
- Dmgdh (dimethylglycine dehydrogenase): ISO PMID:20645850
- Folr1 (folate receptor alpha): ISO PMID:22108709
- Folr2 (folate receptor beta): ISO PMID:22108709
- Fpgs (folylpolyglutamate synthase): ISO PMID:16859665
- Gcsh (glycine cleavage system protein H): ISO PMID:20645850
- Ggh (gamma-glutamyl hydrolase): ISO PMID:16859665
- Gldc (glycine decarboxylase): ISO PMID:20645850
- Mthfd1 (methylenetetrahydrofolate dehydrogenase, cyclohydrolase and formyltetrahydrofolate synthetase 1): ISO PMID:22108709
- Mthfd1l (methylenetetrahydrofolate dehydrogenase (NADP+ dependent) 1 like): ISO PMID:22108709
- Mthfd2 (methylenetetrahydrofolate dehydrogenase (NADP+ dependent) 2, methenyltetrahydrofolate cyclohydrolase): ISO PMID:20645850
- Mthfd2l (methylenetetrahydrofolate dehydrogenase (NADP+ dependent) 2 like): ISO PMID:22108709
- Mthfr (methylenetetrahydrofolate reductase): ISO PMID:22108709
- Mtr (5-methyltetrahydrofolate-homocysteine methyltransferase): ISO PMID:22108709
- Mtrr (5-methyltetrahydrofolate-homocysteine methyltransferase reductase): ISO PMID:22108709
- Sardh (sarcosine dehydrogenase): ISO PMID:20645850
- Shmt1 (serine hydroxymethyltransferase 1): ISO PMID:22108709
- Shmt2 (serine hydroxymethyltransferase 2): ISO PMID:20645850
- Slc19a1 (solute carrier family 19 member 1): ISO PMID:20814827
- Slc25a32 (solute carrier family 25 member 32): ISO PMID:22332074
- Slc46a1 (solute carrier family 46 member 1): ISO PMID:20814827

Identifier: PW:0001207
Parent terms: part of folate metabolic pathway
Child terms with annotated genes: altered folate cycle metabolic pathway (8)
